Tetrahydrofolate interconversion in Streptomyces lavendulae subsp. lavendulae

Class: One-carbon metabolism. Proteins placed by automatic annotation (unreviewed entries).

Member: glycine hydroxymethyltransferase (EC 2.1.2.1). Genes: glyA1 (SLAV_12410, A0A2K8PC75), glyA2 (SLAV_12945, A0A2K8PD84), glyA3 (SLAV_15290, A0A2K8PDU3)
  (6R)-5,10-methylene-5,6,7,8-tetrahydrofolate + glycine + H2O = (6S)-5,6,7,8-tetrahydrofolate + L-serine [RHEA:15481]
Member: methylenetetrahydrofolate reductase (NADH) (EC 1.5.1.54); methylenetetrahydrofolate reductase [NAD(P)H] (EC 1.5.1.20). Genes: metF1 (SLAV_26705, A0A2K8PMV3), metF2 (SLAV_40470, A0A2K8PT01)
  (6S)-5-methyl-5,6,7,8-tetrahydrofolate + NAD(+) = (6R)-5,10-methylene-5,6,7,8-tetrahydrofolate + NADH + H(+) [RHEA:19821]
Member: methenyltetrahydrofolate cyclohydrolase (EC 3.5.4.9); methylenetetrahydrofolate dehydrogenase (NADP(+)) (EC 1.5.1.5). Genes: folD1 (SLAV_07880, A0A2K8P9S1), folD2 (SLAV_15360, A0A2K8PDU6)
  (6R)-5,10-methenyltetrahydrofolate + H2O = (6R)-10-formyltetrahydrofolate + H(+) [RHEA:23700]
  (6R)-5,10-methylene-5,6,7,8-tetrahydrofolate + NADP(+) = (6R)-5,10-methenyltetrahydrofolate + NADPH [RHEA:22812]
